One subsystem of EMBL GEMs Mycobacterium lacus DSM 44577, a genome-scale metabolic model of Mycobacterium lacus DSM 44577: 20 reactions and 18 genes.
The model file names no subsystems; reactions are grouped by the subsystem or pathway that their identifiers have in BiGG, VMH, KEGG or MetaCyc, so a group may be only a fragment of its pathway.

1. 3-deoxy-D-arabino-heptulosonate 7-phosphate synthetase, EC 2.5.1.54
   D-Erythrose 4-phosphate + H2O + Phosphoenolpyruvate -> 2-Dehydro-3-deoxy-D-arabino-heptonate 7-phosphate + Phosphate  (cytosol)
   Genes: WP_085161878.1

2. 3-dehydroquinate synthase, EC 4.2.3.4
   2-Dehydro-3-deoxy-D-arabino-heptonate 7-phosphate -> 3-Dehydroquinate + Phosphate  (cytosol)
   Genes: WP_085159326.1 or WP_085160016.1

3. 3-dehydroquinate dehydratase, irreversible, EC 4.2.1.10
   3-Dehydroquinate -> 3-Dehydroshikimate + H2O  (cytosol)
   Genes: WP_085160014.1

4. Shikimate dehydrogenase, EC 1.1.1.282
   3-Dehydroshikimate + H+ + Nicotinamide adenine dinucleotide phosphate - reduced <-> Nicotinamide adenine dinucleotide phosphate + Shikimate  (cytosol)
   Genes: WP_085159619.1

5. Shikimate kinase, EC 2.7.1.71
   ATP + Shikimate -> ADP + H+ + Shikimate 5-phosphate  (cytosol)
   Genes: WP_085160018.1

6. 3-phosphoshikimate 1-carboxyvinyltransferase, EC 2.5.1.19
   Phosphoenolpyruvate + Shikimate 5-phosphate <-> 5-O-(1-Carboxyvinyl)-3-phosphoshikimate + Phosphate  (cytosol)
   Genes: WP_085161159.1

7. Chorismate synthase, EC 4.2.3.5
   5-O-(1-Carboxyvinyl)-3-phosphoshikimate -> Chorismate + Phosphate  (cytosol)
   Genes: WP_085160020.1

8. Anthranilate synthase, EC 4.1.3.27
   Chorismate + L-Glutamine -> Anthranilate + L-Glutamate + H+ + Pyruvate  (cytosol)
   Genes: WP_085159762.1 or WP_085162901.1

9. Anthranilate phosphoribosyltransferase, EC 2.4.2.18
   Anthranilate + 5-Phospho-alpha-D-ribose 1-diphosphate -> Diphosphate + N-(5-Phospho-D-ribosyl)anthranilate  (cytosol)

10. Phosphoribosylanthranilate isomerase (irreversible), EC 5.3.1.24
   N-(5-Phospho-D-ribosyl)anthranilate -> 1-(2-Carboxyphenylamino)-1-deoxy-D-ribulose 5-phosphate  (cytosol)
   Genes: WP_085159660.1

11. Indole-3-glycerol-phosphate synthase, EC 4.1.1.48
   1-(2-Carboxyphenylamino)-1-deoxy-D-ribulose 5-phosphate + H+ -> C'-(3-Indolyl)-glycerol 3-phosphate + CO2 + H2O  (cytosol)
   Genes: WP_085159678.1

12. Tryptophan synthase (indoleglycerol phosphate), EC 4.2.1.20
   C'-(3-Indolyl)-glycerol 3-phosphate + L-Serine -> Glyceraldehyde 3-phosphate + H2O + L-Tryptophan  (cytosol)
   Genes: WP_085159680.1 and WP_085159682.1

13. Tryptophan synthase (indoleglycerol phosphate), EC 4.2.1.20
   C'-(3-Indolyl)-glycerol 3-phosphate -> Glyceraldehyde 3-phosphate + Indole  (cytosol)
   Genes: WP_085159680.1 and WP_085159682.1

14. Tryptophan synthase (indole), EC 4.2.1.20
   Indole + L-Serine -> H2O + L-Tryptophan  (cytosol)
   Genes: WP_085159680.1 and WP_085159682.1

15. Phenylalanine transaminase, EC 2.6.1.9
   2-Oxoglutarate + L-Phenylalanine <-> L-Glutamate + Phenylpyruvate  (cytosol)
   Genes: WP_085156536.1

16. Tyrosine transaminase, EC 2.6.1.1, 2.6.1.5, 2.6.1.57
   2-Oxoglutarate + L-Tyrosine <-> 3-(4-Hydroxyphenyl)pyruvate + L-Glutamate  (cytosol)
   Genes: WP_085156536.1

17. Chorismate mutase, EC 5.4.99.5
   Chorismate -> Prephenate  (cytosol)

18. Prephenate dehydrogenase, EC 1.3.1.12
   Nicotinamide adenine dinucleotide + Prephenate -> 3-(4-Hydroxyphenyl)pyruvate + CO2 + Nicotinamide adenine dinucleotide - reduced  (cytosol)
   Genes: WP_085163064.1

19. Prephenate dehydratase, EC 4.2.1.91
   H+ + Prephenate -> CO2 + H2O + Phenylpyruvate  (cytosol)
   Genes: WP_085162699.1

20. Indole 3 pyruvate decarboxylase, EC 4.1.1.74
   H+ + Indolepyruvate <-> CO2 + Indole 3 acetaldehyde  (cytosol)
   Genes: WP_085156282.1

Genes: WP_085159762.1, WP_085162901.1, WP_085160020.1, WP_085161878.1, WP_085159326.1, WP_085160016.1, WP_085160014.1, WP_085159678.1, WP_085156282.1, WP_085156536.1, WP_085163064.1, WP_085162699.1, WP_085159660.1, WP_085161159.1, WP_085159619.1, WP_085160018.1, WP_085159680.1, WP_085159682.1

Subsystem: Tyrosine, Tryptophan, and Phenylalanine Metabolism